Organism: Collichthys lucidus. Proteins placed by automatic annotation (unreviewed entries).

Sub-pathway: isocitrate from oxaloacetate
Step 1 of 2: citrate synthase (unknown stereospecificity) (EC 2.3.3.16); citrate (Si)-synthase (EC 2.3.3.1). Genes: D9C73_010767 (A0A4U5UNV1)
  oxaloacetate + acetyl-CoA + H2O = citrate + CoA + H(+) [RHEA:16845]
Step 2 of 2: aconitate hydratase (EC 4.2.1.3). Genes: D9C73_024227 (A0A4U5VNG8), D9C73_026158 (A0A4U5VSI8), D9C73_026210 (A0A4U5VTF5)
  citrate = D-threo-isocitrate [RHEA:10336]

Sub-pathway: succinate from succinyl-CoA (ligase route)
Step 1 of 1: succinate--CoA ligase (ADP-forming) (EC 6.2.1.5); succinate--CoA ligase (GDP-forming) (EC 6.2.1.4). Genes: SUCLG1 (D9C73_002255, A0A4U5U277)
  succinate + ATP + CoA = succinyl-CoA + ADP + phosphate [RHEA:17661]
  GTP + succinate + CoA = succinyl-CoA + GDP + phosphate [RHEA:22120]
Step 1 of 1: succinate--CoA ligase (GDP-forming) (EC 6.2.1.4). Genes: SUCLG2 (D9C73_005595, A0A4U5U983)
  GTP + succinate + CoA = succinyl-CoA + GDP + phosphate [RHEA:22120]

Sub-pathway: fumarate from succinate (eukaryal route)
Step 1 of 1: succinate dehydrogenase (EC 1.3.5.1). Genes: D9C73_011264 (A0A4U5UQ48)
  a quinone + succinate = fumarate + a quinol [RHEA:40523]
  (R)-malate + a quinone = enol-oxaloacetate + a quinol [RHEA:79827]
  (S)-malate + a quinone = enol-oxaloacetate + a quinol [RHEA:79831]
Step 1 of 1: succinate dehydrogenase (EC 1.3.5.1). Genes: D9C73_004821 (A0A4U5UBA2), D9C73_004753 (A0A4U5UER9), D9C73_011254 (A0A4U5UQ38)
  a quinone + succinate = fumarate + a quinol [RHEA:40523]
  (S)-malate + a quinone = enol-oxaloacetate + a quinol [RHEA:79831]
  (R)-malate + a quinone = enol-oxaloacetate + a quinol [RHEA:79827]
Step 1 of 1: succinate dehydrogenase (EC 1.3.5.1). Genes: D9C73_015841 (A0A4U5V5J0)
  a quinone + succinate = fumarate + a quinol [RHEA:40523]
  (S)-malate + a quinone = enol-oxaloacetate + a quinol [RHEA:79831]
  (R)-malate + a quinone = enol-oxaloacetate + a quinol [RHEA:79827]
  a ubiquinone + succinate = a ubiquinol + fumarate [RHEA:13713]

Sub-pathway: (S)-malate from fumarate
Step 1 of 1: fumarate hydratase (EC 4.2.1.2). Genes: D9C73_008644 (A0A4U5UJZ2)
  (S)-malate = fumarate + H2O [RHEA:12460]

Not placed at a step:
Other members. Genes: D9C73_001936 (A0A4U5U0C9)

Pathway: tricarboxylic acid cycle (carbohydrate metabolism) in Collichthys lucidus.
